# Secondary metabolism > terpenoids > methylerythritol phosphate (MEP) pathway > 4-diphosphocytidyl-2-C-methyl-D-erythritol synthase

Organism: Chenopodium quinoa
Source: MapMan bin assignment (MapMan store resource 546)

Genes assigned to this bin (3):
- aur62030219-ra
- aur62032486-ra
- aur62042241-ra

Identifier: 9.1.2.4
Parent bin: Secondary metabolism > terpenoids > methylerythritol phosphate (MEP) pathway
